Pathway: Naphthalene degradation - Nonomuraea phyllanthi
KEGG pathway now00626
Organism: Nonomuraea phyllanthi (Prokaryotes > Bacteria > Actinomycetota > Nonomuraea)
The steps and any description are KEGG's general ones. This genome's genes are matched to them by orthology.
Class: Metabolism > Xenobiotics biodegradation and metabolism

Reactions:
* 1-Hydroxymethylnaphthalene => 1-Naphthaldehyde. 1-Hydroxymethylnaphthalene + NAD+ <=> 1-Naphthaldehyde + NADH + H+ (R06917, EC 1.1.1.1). Catalysed by S-(hydroxymethyl)glutathione dehydrogenase / alcohol dehydrogenase: GBF35_43370; alcohol dehydrogenase, propanol-preferring: GBF35_17295, GBF35_19520.
* (2-Naphthyl)methanol => 2-Naphthaldehyde. (2-Naphthyl)methanol + NAD+ <=> 2-Naphthaldehyde + NADH + H+ (R06927, EC 1.1.1.1). Catalysed by S-(hydroxymethyl)glutathione dehydrogenase / alcohol dehydrogenase: GBF35_43370; alcohol dehydrogenase, propanol-preferring: GBF35_17295, GBF35_19520.
